UMP biosynthesis via de novo pathway in Ignelater luminosus

Class: Pyrimidine metabolism. Proteins placed by automatic annotation (unreviewed entries).

Sub-pathway: (S)-dihydroorotate from bicarbonate
Step 2 of 3: aspartate carbamoyltransferase (EC 2.1.3.2); carbamoyl-phosphate synthase (glutamine-hydrolyzing) (EC 6.3.5.5); dihydroorotase (EC 3.5.2.3); carbamoyl-phosphate synthase (ammonia) (EC 6.3.4.16); glutaminase (EC 3.5.1.2). Genes: ILUMI_27035 (A0A8K0C3T7)
  carbamoyl phosphate + L-aspartate = N-carbamoyl-L-aspartate + phosphate + H(+) [RHEA:20013]
  hydrogencarbonate + L-glutamine + 2 ATP + H2O = carbamoyl phosphate + L-glutamate + 2 ADP + phosphate + 2 H(+) [RHEA:18633]
  (S)-dihydroorotate + H2O = N-carbamoyl-L-aspartate + H(+) [RHEA:24296]
  hydrogencarbonate + NH4(+) + 2 ATP = carbamoyl phosphate + 2 ADP + phosphate + 2 H(+) [RHEA:18029]
  L-glutamine + H2O = L-glutamate + NH4(+) [RHEA:15889]

Sub-pathway: orotate from (S)-dihydroorotate (quinone route)
Step 1 of 1: dihydroorotate dehydrogenase (quinone) (EC 1.3.5.2). Genes: ILUMI_25086 (A0A8K0G0D4)
  (S)-dihydroorotate + a quinone = orotate + a quinol [RHEA:30187]

Not placed at a step:
Other members. Genes: ILUMI_06831 (A0A8K0GC65)
